D-Amino acid metabolism - Desulfuromonas versatilis
KEGG pathway dve00470
Organism: Desulfuromonas versatilis (Prokaryotes > Bacteria > Thermodesulfobacteriota > Desulfuromonas)
Projected from a reference pathway through KEGG orthologs, so not all of it need apply to this organism.
Class: Metabolism > Metabolism of other amino acids

Reactions
  2,5-Dioxopentanoate => 2-Oxoglutarate. 2,5-Dioxopentanoate + NADP+ + H2O <=> 2-Oxoglutarate + NADPH + H+ (R00264, EC 1.2.1.26). Catalysed by 2,5-dioxopentanoate dehydrogenase: DESUT3_16410.
  L-Alanine <=> D-Alanine (R00401, EC 5.1.1.1). Catalysed by alanine racemase: alr (DESUT3_09920).
  D-Alanine => D-Alanyl-D-alanine. ATP + 2 D-Alanine <=> ADP + Orthophosphate + D-Alanyl-D-alanine (R01150, EC 6.3.2.4). Catalysed by D-alanine-D-alanine ligase: ddl (DESUT3_10340), DESUT3_27940, DESUT3_27950.
  D-Glutamine => D-Glutamate. D-Glutamine + H2O <=> D-Glutamate + Ammonia (R01579, EC 3.5.1.2). Catalysed by glutaminase: glsA (DESUT3_16150); phosphoribosylformylglycinamidine synthase subunit PurQ / glutaminase: purQ (DESUT3_19340).
  D-Glutamate => UDP-N-acetylmuramoyl-L-alanyl-D-glutamate. ATP + UDP-N-acetylmuramoyl-L-alanine + D-Glutamate <=> ADP + Orthophosphate + UDP-N-acetylmuramoyl-L-alanyl-D-glutamate (R02783, EC 6.3.2.9). Catalysed by UDP-N-acetylmuramoylalanine--D-glutamate ligase: murD (DESUT3_10290).
  L-Glutamate <=> D-Glutamate (R00260, EC 5.1.1.3). Catalysed by glutamate racemase: murI (DESUT3_08650).
  D-Proline => 5-Aminopentanoate. 5-Aminopentanoate <=> D-Proline (R02825, EC 1.21.4.1). Catalysed by D-proline reductase (dithiol) PrdB: DESUT3_02860.
  LL-2,6-Diaminoheptanedioate <=> meso-2,6-Diaminoheptanedioate (R02735, EC 5.1.1.7). Catalysed by diaminopimelate epimerase: dapF (DESUT3_05770).
  meso-2,6-Diaminoheptanedioate => L-Lysine. meso-2,6-Diaminoheptanedioate <=> L-Lysine + CO2 (R00451, EC 4.1.1.20). Catalysed by diaminopimelate decarboxylase: lysA (DESUT3_33300).
